Menaquinone biosynthesis in Methylomagnum ishizawai RS11D-Pr

Genome GCF_019670005.1 (Gammaproteobacteria); 4 of 12 orthologous groups present.

- MenH, 2-succinyl-6-hydroxy-2,4-cyclohexadiene-1-carboxylate synthase (COG0596; EC 4.2.99.20): K5658_RS02370 (WP_221065393.1, 264 aa), K5658_RS04465 (WP_221065779.1, 276 aa), K5658_RS05980 (WP_221066060.1, 317 aa), K5658_RS12440 (WP_221063453.1, 308 aa), K5658_RS16820 (WP_221064247.1, 287 aa), K5658_RS20890 (WP_221067157.1, 309 aa)
- MenE/FadK, O-succinylbenzoic acid-CoA ligase (COG0318; EC 6.2.1.26): K5658_RS00125 (WP_221064975.1, 511 aa), K5658_RS00660 (WP_221065072.1, 1099 aa), K5658_RS05940 (WP_221066052.1, 720 aa), K5658_RS09685 (WP_221066726.1, 513 aa), K5658_RS12255 (WP_221063418.1, 528 aa), K5658_RS19100 (WP_221064660.1, 581 aa), K5658_RS21690 (WP_221067139.1, 4321 aa)
- FadM, 1,4-dihydroxy-2-naphthoyl-CoA hydrolase (COG0824; EC 3.1.2.28): K5658_RS04490 (WP_221065783.1, 141 aa)
- MtnN, Futalosine hydrolase (COG0775; EC 3.2.2.26): K5658_RS08155 (WP_221066449.1, 253 aa)
Not found in this genome: MenF (COG1169), MenD (COG1165), MenC (COG1441), MenB (COG0447), MenA (COG1575), MqnA (COG1427), Add (COG1816), MqnD (COG2107)
